Organism: Physcomitrium patens. Proteins placed by automatic annotation (unreviewed entries).

Sub-pathway: glutathione from L-cysteine and L-glutamate
Step 2 of 2: glutathione synthase (EC 6.3.2.3). Genes: LOC112283571 (A9RTT8)
  gamma-L-glutamyl-L-cysteine + glycine + ATP = glutathione + ADP + phosphate + H(+) [RHEA:13557]
  gamma-L-glutamyl-(2S)-2-aminobutanoate + glycine + ATP = ophthalmate + ADP + phosphate + H(+) [RHEA:72075]
Step 2 of 2. Genes: LOC112283571 (A0A2K1LB69)
  gamma-L-glutamyl-(2S)-2-aminobutanoate + glycine + ATP = ophthalmate + ADP + phosphate + H(+) [RHEA:72075]

Not placed at a step:
Other members. Genes: LOC112274747 (A0A2K1IN74), LOC112278860 (A0A2K1KZL1), LOC112278939 (A0A2K1LAW6)

Pathway: glutathione biosynthesis (sulfur metabolism) in Physcomitrium patens.
